MapMan bin: Protein homeostasis > protein quality control > mitochondrial Hsp70 chaperone system > chaperone (mtHsc70)
Species: Sorghum bicolor
Database: MapMan bin assignment (PLAZA 5.0)
Identifier: 19.1.3.1
Parent bin: Protein homeostasis > protein quality control > mitochondrial Hsp70 chaperone system

Genes assigned to this bin (2):
- LOC8055880 (heat shock 70 kDa protein, mitochondrial)
- Sobic.001G193500
